Organism: Theobroma cacao
Source: PlantGSEA

Genes (120):
Thecc1EG000204, Thecc1EG000362, Thecc1EG000632, Thecc1EG000649, Thecc1EG000894, Thecc1EG000895, Thecc1EG000915, Thecc1EG000997, Thecc1EG001031, Thecc1EG001435, Thecc1EG001690, Thecc1EG001913, Thecc1EG002737, Thecc1EG003125, Thecc1EG004217, Thecc1EG004403, Thecc1EG004433, Thecc1EG004959, Thecc1EG005028, Thecc1EG005064, Thecc1EG005131, Thecc1EG005333, Thecc1EG005607, Thecc1EG005925, Thecc1EG006357,
Thecc1EG006602, Thecc1EG006692, Thecc1EG006871, Thecc1EG007083, Thecc1EG007159, Thecc1EG007220, Thecc1EG007777, Thecc1EG007802, Thecc1EG008127, Thecc1EG008405, Thecc1EG010319, Thecc1EG010340, Thecc1EG010375, Thecc1EG011413, Thecc1EG011433, Thecc1EG011736, Thecc1EG011873, Thecc1EG012044, Thecc1EG012362, Thecc1EG013900, Thecc1EG013925, Thecc1EG013940, Thecc1EG014141, Thecc1EG014392, Thecc1EG014729,
Thecc1EG014741, Thecc1EG015033, Thecc1EG015034, Thecc1EG015035, Thecc1EG015345, Thecc1EG015640, Thecc1EG015694, Thecc1EG015714, Thecc1EG016133, Thecc1EG016134, Thecc1EG016261, Thecc1EG016519, Thecc1EG017336, Thecc1EG018476, Thecc1EG018486, Thecc1EG019015, Thecc1EG019210, Thecc1EG019445, Thecc1EG019871, Thecc1EG020066, Thecc1EG020177, Thecc1EG020336, Thecc1EG020520, Thecc1EG020787, Thecc1EG020866,
Thecc1EG021144, Thecc1EG021641, Thecc1EG024016, Thecc1EG024315, Thecc1EG024828, Thecc1EG024842, Thecc1EG026346, Thecc1EG026599, Thecc1EG026851, Thecc1EG027032, Thecc1EG028961, Thecc1EG029711, Thecc1EG029852, Thecc1EG030051, Thecc1EG030056, Thecc1EG030082, Thecc1EG031118, Thecc1EG031172, Thecc1EG033386, Thecc1EG033802, Thecc1EG033803, Thecc1EG033818, Thecc1EG034098, Thecc1EG034439, Thecc1EG034475,
Thecc1EG034574, Thecc1EG034649, Thecc1EG034717, Thecc1EG036484, Thecc1EG037077, Thecc1EG037455, Thecc1EG037645, Thecc1EG037840, Thecc1EG039471, Thecc1EG040564, Thecc1EG040699, Thecc1EG041572, Thecc1EG041590, Thecc1EG042366, Thecc1EG042475, Thecc1EG042823, Thecc1EG042996, Thecc1EG042999, Thecc1EG045701, Thecc1EG045748

Gene list: TRANSCRIPTION_FACTOR_BHLH
Transcription related
